Formaldehyde degradation in Xanthomonas graminis pv. arrhenatheri LMG 727

Class: One-carbon metabolism. Proteins placed by automatic annotation (unreviewed entries).

Sub-pathway: formate from formaldehyde (glutathione route)
Step 1 of 3: S-(hydroxymethyl)glutathione synthase (EC 4.4.1.22). Genes: gfa (XTALMG727_3864, A0A0K3A612)
  S-(hydroxymethyl)glutathione = glutathione + formaldehyde [RHEA:22488]
